L-valine biosynthesis in Pilimelia terevasa

Class: Amino-acid biosynthesis. Proteins placed by automatic annotation (unreviewed entries).

Sub-pathway: L-valine from pyruvate
Step 4 of 4: branched-chain-amino-acid transaminase (EC 2.6.1.42). Genes: ilvE (GCM10010124_13310, A0A8J3FJ46)
  L-isoleucine + 2-oxoglutarate = (S)-3-methyl-2-oxopentanoate + L-glutamate [RHEA:24801]
  L-leucine + 2-oxoglutarate = 4-methyl-2-oxopentanoate + L-glutamate [RHEA:18321]
  L-valine + 2-oxoglutarate = 3-methyl-2-oxobutanoate + L-glutamate [RHEA:24813]
Step 4 of 4: branched-chain-amino-acid transaminase (EC 2.6.1.42). Genes: ilvE (GCM10010124_10160, A0A8J3BGF1)
  L-isoleucine + 2-oxoglutarate = (S)-3-methyl-2-oxopentanoate + L-glutamate [RHEA:24801]
  L-valine + 2-oxoglutarate = 3-methyl-2-oxobutanoate + L-glutamate [RHEA:24813]
  L-leucine + 2-oxoglutarate = 4-methyl-2-oxopentanoate + L-glutamate [RHEA:18321]

Not placed at a step:
Other members. Genes: ilvC (GCM10010124_10130, A0A8J3BH95)
